Photobacterium_phosphoreum_S19_bc15_testmultiplegenomes (TheMEMOLab/SalmonMicrobialGenomeAtlas_SMGA): D-Glutamine and D-glutamate metabolism
Organism: Photobacterium phosphoreum
3 reactions and 3 genes.
The model file names no subsystems; reactions are grouped by the subsystem or pathway that their identifiers have in BiGG, VMH, KEGG or MetaCyc, so a group may be only a fragment of its pathway.

- L-Glutamate <=> D-Glutamate in the cytosol. glutamate racemase (EC 5.1.1.3), encoded by Photobacterium_phosphoreum_S19_bc15__testmultiplegenomes.RAST.CDS.197.
- ATP + D-Glutamate + UDP-N-acetylmuramoyl-L-alanine => H+ + ADP + Phosphate + UDP-N-acetylmuramoyl-L-alanyl-D-glutamate in the cytosol. UDP N acetylmuramoyl L alanine D glutamate ligaseADP forming (EC 6.3.2.9), encoded by Photobacterium_phosphoreum_S19_bc15__testmultiplegenomes.RAST.CDS.712.
- ATP + L-Alanine + UDP-N-acetylmuramate => H+ + ADP + Phosphate + UDP-N-acetylmuramoyl-L-alanine in the cytosol. UDP N acetylmuramate L alanine ligase ADP forming (EC 6.3.2.8), encoded by Photobacterium_phosphoreum_S19_bc15__testmultiplegenomes.RAST.CDS.715.

Genes: Photobacterium_phosphoreum_S19_bc15__testmultiplegenomes.RAST.CDS.197, Photobacterium_phosphoreum_S19_bc15__testmultiplegenomes.RAST.CDS.712, Photobacterium_phosphoreum_S19_bc15__testmultiplegenomes.RAST.CDS.715